Organism: Cucumis sativus
Source: MapMan bin assignment (MapMan store resource 536)

Genes assigned to this bin (2):
- csav3_4g037380
- csav3_4g037390

MapMan bin: DNA damage response > interstrand crosslink (ICL) repair > dsDNA helicase (FANCJ)
Identifier: 14.8.2
Parent bin: DNA damage response > interstrand crosslink (ICL) repair
